Peptidoglycan recycling in Rivihabitans pingtungensis

Class: Cell wall biogenesis. Proteins placed by automatic annotation (unreviewed entries).

Member: anhydro-N-acetylmuramic acid kinase (EC 2.7.1.170). Genes: anmK (DFR34_101289, A0A318L265)
  1,6-anhydro-N-acetyl-beta-muramate + ATP + H2O = N-acetyl-D-muramate 6-phosphate + ADP + H(+) [RHEA:24952]
Member: UDP-N-acetylmuramate L-alanyl-gamma-D-glutamyl-meso-2,6-diaminoheptanedioate ligase (EC 6.3.2.45). Genes: mpl (DFR34_10717, A0A318KR46)
  UDP-N-acetyl-alpha-D-muramate + L-alanyl-gamma-D-glutamyl-meso-2,6-diaminopimelate + ATP = UDP-N-acetyl-alpha-D-muramoyl-L-alanyl-gamma-D-glutamyl-meso-2,6-diaminopimelate + ADP + phosphate + H(+) [RHEA:29563]
Other members. Genes: nagZ (DFR34_101346, A0A318KZS0)
